# Peroxisome - Sinirhodobacter sp. HNIBRBA609
KEGG pathway sinr04146
Organism: Sinirhodobacter sp. HNIBRBA609 (Prokaryotes > Bacteria > Alphaproteobacteria > Paenirhodobacter)
Genes are placed on KEGG's reference pathway by orthology. The organism may not use every step.
Class: Cellular Processes > Transport and catabolism

Genes:
O5O51_09095: CaiB/BaiF CoA-transferase family protein [K01796; EC 5.1.99.4]
O5O51_14560: long-chain fatty acid--CoA ligase [K01897; EC 6.2.1.3]
nudC (O5O51_13385): NAD(+) diphosphatase [K03426; EC 3.6.1.22]
O5O51_01915: aminotransferase class V-fold PLP-dependent enzyme [K00830; EC 2.6.1.44, 2.6.1.45, 2.6.1.51]
O5O51_01195: NADP-dependent isocitrate dehydrogenase [K00031; EC 1.1.1.42]
O5O51_07950: NADP-dependent isocitrate dehydrogenase [K00031; EC 1.1.1.42]
O5O51_09305: hydroxymethylglutaryl-CoA lyase [K01640; EC 4.1.3.4]
O5O51_06085: superoxide dismutase [K04564; EC 1.15.1.1]
